Organism: Natribacillus halophilus. Proteins placed by automatic annotation (unreviewed entries).

Sub-pathway: L-homoserine from L-aspartate
Step 1 of 3: aspartate kinase (EC 2.7.2.4). Genes: SAMN04488123_104104 (A0A1G8MDB7), SAMN04488123_10967 (A0A1G8PRM7)
  L-aspartate + ATP = 4-phospho-L-aspartate + ADP [RHEA:23776]
Step 2 of 3: aspartate-semialdehyde dehydrogenase (EC 1.2.1.11). Genes: asd (SAMN04488123_10966, A0A1G8PRL0)
  L-aspartate 4-semialdehyde + phosphate + NADP(+) = 4-phospho-L-aspartate + NADPH + H(+) [RHEA:24284]
Step 3 of 3: homoserine dehydrogenase (EC 1.1.1.3). Genes: SAMN04488123_10189 (A0A1G8J829), SAMN04488123_11927 (A0A1G8RNI9)
  L-homoserine + NADP(+) = L-aspartate 4-semialdehyde + NADPH + H(+) [RHEA:15761]

Sub-pathway: L-methionine from L-homocysteine (MetE route)
Step 1 of 1: 5-methyltetrahydropteroyltriglutamate--homocysteine S-methyltransferase (EC 2.1.1.14). Genes: metE (SAMN04488123_102399, A0A1G8KZH3)
  5-methyltetrahydropteroyltri-L-glutamate + L-homocysteine = tetrahydropteroyltri-L-glutamate + L-methionine [RHEA:21196]

Sub-pathway: O-acetyl-L-homoserine from L-homoserine
Step 1 of 1: homoserine O-acetyltransferase (EC 2.3.1.31). Genes: metAA (SAMN04488123_1299, A0A1G8SIS2)
  L-homoserine + acetyl-CoA = O-acetyl-L-homoserine + CoA [RHEA:13701]

Pathway: L-methionine biosynthesis via de novo pathway (amino-acid biosynthesis) in Natribacillus halophilus.
